Pantothenate/CoA biosynthesis in Candidatus Promineifilum breve Cfx-K

Genome GCF_900066015.1 (Chloroflexota); 8 of 13 orthologous groups present.

- PanB, Ketopantoate hydroxymethyltransferase (COG0413; EC 2.1.2.11): CFX0092_RS01665 (WP_095041867.1, 287 aa)
- PanE, Ketopantoate reductase (COG1893; EC 1.1.1.169): CFX0092_RS01670 (WP_095041868.1, 328 aa), CFX0092_RS14805 (WP_095044285.1, 353 aa)
- PanD, Aspartate 1-decarboxylase (COG0853; EC 4.1.1.11): CFX0092_RS12540 (WP_095043866.1, 113 aa)
- GadA, Aspartate 1-decarboxylase (COG0076; EC 4.1.1.11): CFX0092_RS00030 (WP_095041566.1, 494 aa), CFX0092_RS14125 (WP_095044157.1, 498 aa), CFX0092_RS14730 (WP_095044271.1, 450 aa)
- PanC, Pantothenate synthetase (pantoate--beta-alanine ligase, AMP-forming) (COG0414; EC 6.3.2.1): CFX0092_RS01675 (WP_095041869.1, 286 aa)
- CoaBC, Phosphopantothenoylcysteine synthetase (COG0452; EC 4.1.1.36;EC 6.3.2.5): CFX0092_RS02275 (WP_095041975.1, 409 aa)
- CoaD, Phosphopantetheine adenylyltransferase (COG0669; EC 2.7.7.3): CFX0092_RS15435 (WP_231911278.1, 158 aa)
- CoaE, Dephospho-CoA kinase (COG0237; EC 2.7.1.24): CFX0092_RS11025 (WP_095043582.1, 195 aa)
Not found in this genome: aPPS (COG1701), CoaA (COG1072), PanK (COG5146), PoK (COG1829), CAB4 (COG1019)
